Organism: Chenopodium quinoa
Source: MapMan bin assignment (PLAZA 5.0)

Genes assigned to this bin (2):
- AUR62026923
- AUR62042058

MapMan bin: RNA processing > RNA chaperone activities > RNA chaperone (RZ1)
Identifier: 16.7.2
Parent bin: RNA processing > RNA chaperone activities
